Organism: Desulfitobacterium dehalogenans ATCC 51507. Proteins placed by automatic annotation (unreviewed entries).

Sub-pathway: 2-oxobutanoate from L-threonine
Step 1 of 1: threonine ammonia-lyase (EC 4.3.1.19). Genes: ilvA (Desde_0922, I4A5X4)
  L-threonine = 2-oxobutanoate + NH4(+) [RHEA:22108]

Sub-pathway: L-isoleucine from 2-oxobutanoate
Step 1 of 4: acetolactate synthase (EC 2.2.1.6). Genes: Desde_1974 (I4A8S6), Desde_1975 (I4A8S7), Desde_3031 (I4ABJ4), Desde_3032 (I4ABJ5)
  2 pyruvate + H(+) = (2S)-2-acetolactate + CO2 [RHEA:25249]
Step 2 of 4: ketol-acid reductoisomerase (NADP(+)) (EC 1.1.1.86); ketol-acid reductoisomerase [NAD(P)(+)] (EC 1.1.1.383). Genes: ilvC (Desde_1976, I4A8S8)
  (2R)-2,3-dihydroxy-3-methylbutanoate + NADP(+) = (2S)-2-acetolactate + NADPH + H(+) [RHEA:22068]
  (2R,3R)-2,3-dihydroxy-3-methylpentanoate + NADP(+) = (S)-2-ethyl-2-hydroxy-3-oxobutanoate + NADPH + H(+) [RHEA:13493]
Step 3 of 4: dihydroxy-acid dehydratase (EC 4.2.1.9). Genes: ilvD (Desde_1973, I4A8S5)
  (2R,3R)-2,3-dihydroxy-3-methylpentanoate = (S)-3-methyl-2-oxopentanoate + H2O [RHEA:27694]
  (2R)-2,3-dihydroxy-3-methylbutanoate = 3-methyl-2-oxobutanoate + H2O [RHEA:24809]
Step 4 of 4: branched-chain-amino-acid transaminase (EC 2.6.1.42). Genes: ilvE (Desde_1972, I4A8S4)
  L-isoleucine + 2-oxoglutarate = (S)-3-methyl-2-oxopentanoate + L-glutamate [RHEA:24801]
  L-valine + 2-oxoglutarate = 3-methyl-2-oxobutanoate + L-glutamate [RHEA:24813]
  L-leucine + 2-oxoglutarate = 4-methyl-2-oxopentanoate + L-glutamate [RHEA:18321]

Pathway: L-isoleucine biosynthesis (amino-acid biosynthesis) in Desulfitobacterium dehalogenans ATCC 51507.
